# Protein homeostasis > ubiquitin-proteasome system > 26S proteasome > regulation > assembly quality control factor (ECM29)

Organism: Arabidopsis thaliana
Source: MapMan bin assignment (MapMan store resource 532)

Genes assigned to this bin (1):
- AT2G26780 (ARM repeat superfamily protein)

Identifier: 19.2.5.3.2
Parent bin: Protein homeostasis > ubiquitin-proteasome system > 26S proteasome > regulation
